Prephenate biosynthesis in Delftia lacustris

Class: Metabolic intermediate biosynthesis. Proteins placed by automatic annotation (unreviewed entries).

Sub-pathway: prephenate from chorismate
Step 1 of 1: chorismate mutase (EC 5.4.99.5); prephenate dehydratase (EC 4.2.1.51). Genes: pheA (I6G47_00635, A0A7T2YU32)
  chorismate = prephenate [RHEA:13897]
  prephenate + H(+) = 3-phenylpyruvate + CO2 + H2O [RHEA:21648]
